Pathway: Homologous recombination - Corynebacterium durum
KEGG pathway cdur03440
Organism: Corynebacterium durum (Prokaryotes > Bacteria > Actinomycetota > Corynebacterium)
Derived from the reference map by orthology, which does not show that the pathway is active here.
Class: Genetic Information Processing > Replication and repair

Homologous recombination (HR) is essential for the accurate repair of DNA double-strand breaks (DSBs), potentially lethal lesions. HR takes place in the late S-G2 phase of the cell cycle and involves the generation of a single-stranded region of DNA, followed by strand invasion, formation of a Holliday junction, DNA synthesis using the intact strand as a template, branch migration and resolution. It is investigated that RecA/Rad51 family proteins play a central role. The breast cancer susceptibility protein Brca2 and the RecQ helicase BLM (Bloom syndrome mutated) are tumor suppressors that maintain genome integrity, at least in part, through HR.

Genes:
pnp (CDUR_07875): Polyribonucleotide nucleotidyltransferase [K00962; EC 2.7.7.8]
ruvC (CDUR_07355): Crossover junction endodeoxyribonuclease RuvC [K01159; EC 3.1.21.10]
dnaB (CDUR_12835): Replicative DNA helicase [K02314; EC 5.6.2.3]
dnaG (CDUR_09705): DNA primase [K02316; EC 2.7.7.101]
polA (CDUR_05910): DNA polymerase I [K02335; EC 2.7.7.7]
dnaE2 (CDUR_08870): DNA polymerase III subunit alpha [K02337; EC 2.7.7.7]
dnaN (CDUR_00010): DNA polymerase III subunit beta [K02338; EC 2.7.7.7]
CDUR_10125: hypothetical protein [K02340; EC 2.7.7.7]
dnaX2 (CDUR_01230): DNA polymerase III subunit tau [K02341; EC 2.7.7.7]
CDUR_00820: DNA polymerase III subunit epsilon [K02342; EC 2.7.7.7]
CDUR_05300: DNA polymerase III subunit epsilon [K02342; EC 2.7.7.7]
polC1 (CDUR_05595): DNA polymerase III PolC-type [K02342; EC 2.7.7.7]
polC2 (CDUR_08805): DNA polymerase III PolC-type [K02342; EC 2.7.7.7]
dnaX1 (CDUR_00785): DNA polymerase III subunit tau [K02343; EC 2.7.7.7]
ssb1 (CDUR_03435): single-strand DNA-binding protein [K03111]
ssb2 (CDUR_10470): single-strand DNA-binding protein [K03111]
ssb3 (CDUR_12845): single-strand DNA-binding protein [K03111]
ruvB (CDUR_07345): Holliday junction ATP-dependent DNA helicase RuvB [K03551; EC 5.6.2.4]
CDUR_07780: recombination protein RecA [K03553]
recX (CDUR_07775): regulatory protein [K03565]
recO (CDUR_09800): DNA repair protein RecO (recombination protein O) [K03584]
recF (CDUR_00015): DNA replication and repair protein RecF [K03629]
recN (CDUR_06155): DNA repair protein RecN (Recombination protein N) [K03631]
CDUR_00385: Divergent AAA domain protein [K03655; EC 5.6.2.4]
recG (CDUR_05855): ATP-dependent DNA helicase RecG [K03655; EC 5.6.2.4]
CDUR_12930: hypothetical protein [K03655; EC 5.6.2.4]
uvrD2 (CDUR_03175): ATP-dependent DNA helicase UvrD1 [K03657; EC 5.6.2.4]
uvrD3 (CDUR_03190): ATP-dependent DNA helicase UvrD2 [K03657; EC 5.6.2.4]
uvrD4 (CDUR_03895): ATP-dependent DNA helicase UvrD1 [K03657; EC 5.6.2.4]
priA (CDUR_07100): Primosomal protein N' [K04066; EC 5.6.2.4]
recR (CDUR_00795): recombination protein RecR [K06187]
